LPS core biosynthesis in Dissulfurirhabdus thermomarina

Class: Bacterial outer membrane biogenesis. Proteins placed by automatic annotation (unreviewed entries).

Member: lipid IVA 3-deoxy-D-manno-octulosonic acid transferase (EC 2.4.99.12). Genes: G3N55_02080 (A0A6N9TK50), G3N55_10565 (A0A6N9TPS8), G3N55_11230 (A0A6N9TSM5)
  lipid IVA (E. coli) + CMP-3-deoxy-beta-D-manno-octulosonate = alpha-Kdo-(2->6)-lipid IVA (E. coli) + CMP + H(+) [RHEA:28066]
